# Selenocompound metabolism - Chthonomonas calidirosea
KEGG pathway ccz00450
Organism: Chthonomonas calidirosea (Prokaryotes > Bacteria > Armatimonadota > Chthonomonas)
Projected from a reference pathway through KEGG orthologs, so not all of it need apply to this organism.
Class: Metabolism > Metabolism of other amino acids

Reactions:
* L-Selenocysteine => L-Alanine + Hydrogen selenide. L-Selenocysteine + Reduced acceptor <=> Hydrogen selenide + L-Alanine + Acceptor (R03599, EC 4.4.1.16). Catalysed by cysteine desulfurase / selenocysteine lyase: CCALI_00606.
* Hydrogen selenide => Selenophosphoric acid. ATP + Hydrogen selenide + H2O <=> AMP + Selenophosphoric acid + Orthophosphate (R03595, EC 2.7.9.3). Catalysed by selenide, water dikinase: CCALI_00119.
* L-Seryl-tRNA(Sec) + Selenophosphoric acid => L-Selenocysteinyl-tRNA(Sec). L-Seryl-tRNA(Sec) + Selenophosphoric acid <=> L-Selenocysteinyl-tRNA(Sec) + Orthophosphate (R08219, EC 2.9.1.1). Catalysed by L-seryl-tRNA(Ser) seleniumtransferase: CCALI_01063.
* Selenate => Adenylyl selenate. ATP + Selenate <=> Diphosphate + Adenylyl selenate (R04929, EC 2.7.7.4). Catalysed by sulfate adenylyltransferase: CCALI_02683.
* Se-Methyl-L-selenocysteine => Methaneselenol. Se-Methyl-L-selenocysteine + H2O <=> Pyruvate + Ammonia + Methaneselenol (R09366, EC 4.4.1.1). Catalysed by cystathionine gamma-lyase: CCALI_02068.
* Selenohomocysteine => L-Selenomethionine. Selenohomocysteine + 5-Methyltetrahydropteroyltri-L-glutamate <=> L-Selenomethionine + Tetrahydropteroyltri-L-glutamate (R09365, EC 2.1.1.13). Catalysed by 5-methyltetrahydrofolate--homocysteine methyltransferase: CCALI_00417, CCALI_00440.
* L-Selenomethionine => Methaneselenol. L-Selenomethionine + H2O <=> Methaneselenol + Ammonia + 2-Oxobutanoate (R04770, EC 4.4.1.1). Catalysed by cystathionine gamma-lyase: CCALI_02068.
* L-Selenomethionine => Selenomethionyl-tRNA(Met). ATP + L-Selenomethionine + tRNA(Met) <=> AMP + Diphosphate + Selenomethionyl-tRNA(Met) (R04773, EC 6.1.1.10). Catalysed by methionyl-tRNA synthetase: CCALI_02052.
* Selenite => Hydrogen selenide. Hydrogen selenide + 3 NADP+ + 3 H2O <=> Selenite + 3 NADPH + 5 H+ (R03596, EC 1.8.1.9). Catalysed by thioredoxin reductase (NADPH): CCALI_02576.
* Methylselenic acid => Methaneselenol. 2 NADPH + 2 H+ + Methylselenic acid <=> 2 NADP+ + 2 H2O + Methaneselenol (R09372, EC 1.8.1.9). Catalysed by thioredoxin reductase (NADPH): CCALI_02576.
